Transport, extracellular in Roseovarius azorensis DSM 100674
Subsystem of EMBL GEMs Roseovarius azorensis DSM 100674, a genome-scale metabolic model of Roseovarius azorensis DSM 100674. It holds 15 reactions and 11 genes.
The model file names no subsystems; reactions are grouped by the subsystem or pathway that their identifiers have in BiGG, VMH, KEGG or MetaCyc, so a group may be only a fragment of its pathway.

- Acetaldehyde [extracellular space] ⇌ Acetaldehyde [cytosol]. Acetaldehyde reversible transport, spontaneous (no gene).
- L-Alanine [extracellular space] + H+ [extracellular space] ⇌ L-Alanine [cytosol] + H+ [cytosol]. L alanine reversible transport via proton symport, encoded by WP_093036480.1.
- L-Alanine [extracellular space] + Sodium [extracellular space] → L-Alanine [cytosol] + Sodium [cytosol]. Alanine-Sodium symporter, encoded by WP_093036480.1.
- Benzoate [extracellular space] ⇌ Benzoate [cytosol]. Benzoate transport (diffusion), spontaneous (no gene).
- CO2 [extracellular space] ⇌ CO2 [cytosol]. CO2 transporter via diffusion, spontaneous (no gene).
- ATP [cytosol] + H2O [cytosol] + Deoxyribose [extracellular space] → ADP [cytosol] + H+ [cytosol] + Phosphate [cytosol] + Deoxyribose [cytosol]. Deoxyribose transport via ABC system, no gene assigned.
- Ethanolamine [extracellular space] ⇌ Ethanolamine [cytosol]. Ethanolamine transport via diffusion  extracellular, no gene assigned.
- Glycine [extracellular space] + H+ [extracellular space] ⇌ Glycine [cytosol] + H+ [cytosol]. Glycine reversible transport via proton symport, encoded by WP_093036480.1.
- H2O [extracellular space] ⇌ H2O [cytosol]. H2O transport via diffusion, spontaneous (no gene).
- Hydrogen sulfide [extracellular space] ⇌ Hydrogen sulfide [cytosol]. H2St, spontaneous (no gene).
- H+ [extracellular space] + Potassium [extracellular space] → H+ [cytosol] + Potassium [cytosol]. Potassium reversible transport  via proton symport, encoded by WP_093034011.1 or WP_093039190.1.
- Sodium [cytosol] + H+ [extracellular space] → H+ [cytosol] + Sodium [extracellular space]. Sodium proton antiporter  HNA is 11, encoded by WP_093030429.1 or WP_093030432.1 or WP_093030438.1 or WP_093030441.1 or WP_093030444.1.
- Ammonium [extracellular space] ⇌ Ammonium [cytosol]. Ammonia reversible transport, encoded by WP_093030499.1 or WP_093036783.1 (can also be spontaneous).
- O2 [extracellular space] ⇌ O2 [cytosol]. O2 transport  diffusion, spontaneous (no gene).
- 2 Sodium [extracellular space] + Sulfate [extracellular space] → 2 Sodium [cytosol] + Sulfate [cytosol]. SO4t4 2, encoded by WP_093034302.1.